trichlormethiazide pharmacodynamics pathway
Canis lupus familiaris, Rat Genome Database Pathway Ontology annotations

The pathway of trichlormethiazide-target interaction and of the biochemical or physiological responses to drug. The drug is thought to block reabsorption of chloride and possibly sodium in the ascending loop of Henle. Genetic variations can cause differences in the response of the organism to the drug.

Identifier: PW:0002322
Parent terms: is a trichlormethiazide drug pathway
Evidence codes: ISO sequence orthology

Genes annotated directly: ISO from SMPDB (32):
- SLC3A2 (solute carrier family 3 member 2)
- SLC3A1 (solute carrier family 3 member 1)
- AQP3 (aquaporin 3)
- SCNN1D (sodium channel epithelial 1 subunit delta)
- SLC7A9 (solute carrier family 7 member 9)
- SCNN1A (sodium channel epithelial 1 subunit alpha)
- AQP1 (aquaporin 1)
- SLC6A20 (solute carrier family 6 member 20)
- SLC22A2 (solute carrier family 22 member 2)
- ATP1A3 (ATPase Na+/K+ transporting subunit alpha 3)
- SLC12A3 (solute carrier family 12 member 3)
- ATP1B4 (ATPase Na+/K+ transporting family member beta 4)
- ATP1B1 (ATPase Na+/K+ transporting subunit beta 1)
- SCNN1B (sodium channel epithelial 1 subunit beta)
- SLC7A7 (solute carrier family 7 member 7)
- SCNN1G (sodium channel epithelial 1 subunit gamma)
- SLC7A8 (solute carrier family 7 member 8)
- ATP1B3 (ATPase Na+/K+ transporting subunit beta 3)
- SLC12A1 (solute carrier family 12 member 1)
- SLC14A2 (solute carrier family 14 member 2)
- SLC1A1 (solute carrier family 1 member 1)
- SLC38A4 (solute carrier family 38 member 4)
- ATP1A1 (ATPase Na+/K+ transporting subunit alpha 1)
- SLC12A6 (solute carrier family 12 member 6)
- SLC7A6 (solute carrier family 7 member 6)
- NR3C2 (nuclear receptor subfamily 3 group C member 2)
- ATP1A4 (ATPase Na+/K+ transporting subunit alpha 4)
- ATP1B2 (ATPase Na+/K+ transporting subunit beta 2)
- SLC7A5 (solute carrier family 7 member 5)
- AQP2 (aquaporin 2)
- SLC22A6 (solute carrier family 22 member 6)
- FXYD2 (FXYD domain containing ion transport regulator 2)
